Biotin metabolism in unclassified Oscillospiraceae (metagenomic species pangenome msp_0822)
Subsystem of Gut microbiome atlas model msp_0822, a genome-scale metabolic model of unclassified Oscillospiraceae (metagenomic species pangenome msp_0822). It holds 4 reactions.
The model file names no subsystems; reactions are grouped by the subsystem or pathway that their identifiers have in BiGG, VMH, KEGG or MetaCyc, so a group may be only a fragment of its pathway.

- PPi + Biotinyl-5-AMP => ATP + H+ + BIOT in the cytosol. Biotin:CoA ligase (AMP-forming) (EC 6.2.1.11, 6.3.4.9, 6.3.4.10, 6.3.4.11, 6.3.4.15), no gene assigned.
- ATP + CO2 + 7-8-Diaminononanoate => ADP + Phosphate + 3 H+ + Dethiobiotin in the cytosol. 7,8-Diaminononanoate:carbon-dioxide cyclo-ligase (EC 6.3.3.3), no gene assigned.
- L-Alanine + H+ + Pimeloyl-CoA => CoA + CO2 + 8-Amino-7-oxononanoate in the cytosol. 6-Carboxyhexanoyl-CoA:L-alanine C-carboxyhexanoyltransferase (EC 2.3.1.47), no gene assigned.
- Biotinyl-5-AMP + Apo-[carboxylase] => AMP + Holo-[carboxylase] in the cytosol. Biotinyl-5'-AMP:apo-[carboxylase] ligase (AMP-forming) (EC 6.3.4.9, 6.3.4.10, 6.3.4.11, 6.3.4.15), no gene assigned.